L-isoleucine biosynthesis in Candidatus Nitrosotenuis uzonensis

Class: Amino-acid biosynthesis. Proteins placed by automatic annotation (unreviewed entries).

Sub-pathway: L-isoleucine from 2-oxobutanoate
Step 1 of 4: acetolactate synthase (EC 2.2.1.6). Genes: ilvI (NITUZ_30528, V6ATC3), ilvH (NITUZ_30527, V6ATR9)
  2 pyruvate + H(+) = (2S)-2-acetolactate + CO2 [RHEA:25249]
Step 2 of 4: ketol-acid reductoisomerase (NADP(+)) (EC 1.1.1.86); ketol-acid reductoisomerase [NAD(P)(+)] (EC 1.1.1.383); ketol-acid reductoisomerase (NAD(+)) (EC 1.1.1.382). Genes: ilvC (NITUZ_30447, V6ATA7)
  (2R)-2,3-dihydroxy-3-methylbutanoate + NADP(+) = (2S)-2-acetolactate + NADPH + H(+) [RHEA:22068]
  (2R,3R)-2,3-dihydroxy-3-methylpentanoate + NADP(+) = (S)-2-ethyl-2-hydroxy-3-oxobutanoate + NADPH + H(+) [RHEA:13493]
  (2R)-2,3-dihydroxy-3-methylbutanoate + NAD(+) = (2S)-2-acetolactate + NADH + H(+) [RHEA:30627]
Step 3 of 4: dihydroxy-acid dehydratase (EC 4.2.1.9). Genes: ilvD (NITUZ_30372, V6AT43)
  (2R)-2,3-dihydroxy-3-methylbutanoate = 3-methyl-2-oxobutanoate + H2O [RHEA:24809]
  (2R,3R)-2,3-dihydroxy-3-methylpentanoate = (S)-3-methyl-2-oxopentanoate + H2O [RHEA:27694]
Step 4 of 4: branched-chain-amino-acid transaminase (EC 2.6.1.42). Genes: ilvE (NITUZ_140068, V6ARD9)
  L-valine + 2-oxoglutarate = 3-methyl-2-oxobutanoate + L-glutamate [RHEA:24813]
  L-leucine + 2-oxoglutarate = 4-methyl-2-oxopentanoate + L-glutamate [RHEA:18321]
  L-isoleucine + 2-oxoglutarate = (S)-3-methyl-2-oxopentanoate + L-glutamate [RHEA:24801]
Step 4 of 4: branched-chain-amino-acid transaminase (EC 2.6.1.42). Genes: ilvE (NITUZ_140212, V6AR91)
  L-valine + 2-oxoglutarate = 3-methyl-2-oxobutanoate + L-glutamate [RHEA:24813]
  L-isoleucine + 2-oxoglutarate = (S)-3-methyl-2-oxopentanoate + L-glutamate [RHEA:24801]
  L-leucine + 2-oxoglutarate = 4-methyl-2-oxopentanoate + L-glutamate [RHEA:18321]

Not placed at a step:
Other members. Genes: NITUZ_30307 (V6ASV3)
